EMBL GEMs Marinobacter psychrophilus 20041: Lipopolysaccharide Biosynthesis / Recycling
Organism: Marinobacter psychrophilus 20041
19 reactions and 15 genes.
The model file names no subsystems; reactions are grouped by the subsystem or pathway that their identifiers have in BiGG, VMH, KEGG or MetaCyc, so a group may be only a fragment of its pathway.

1. 3-deoxy -D-manno-octulosonic -acid 8-phosphate synthase, EC 2.5.1.55
   D-Arabinose 5-phosphate + H2O + Phosphoenolpyruvate → 3-Deoxy-D-manno-octulosonate 8-phosphate + Phosphate  (cytosol)
   Genes: WP_048384837.1

2. 3-deoxy-manno-octulosonate-8-phosphatase, EC 3.1.3.45
   H2O + 3-Deoxy-D-manno-octulosonate 8-phosphate → 3-Deoxy-D-manno-2-octulosonate + Phosphate  (cytosol)
   Genes: WP_048386655.1

3. 3-deoxy-manno-octulosonate cytidylyltransferase, EC 2.7.7.38
   CTP + 3-Deoxy-D-manno-2-octulosonate → CMP-3-deoxy-D-manno-octulosonate + Diphosphate  (cytosol)
   Genes: WP_048384336.1 or WP_048386109.1

4. 3-deoxy-D-manno-octulosonic acid transferase, EC 2.4.99.12
   CMP-3-deoxy-D-manno-octulosonate + 2,3,2'3'-Tetrakis(beta-hydroxymyristoyl)-D-glucosaminyl-1,6-beta-D-glucosamine 1,4'-bisphosphate → CMP + H+ + KDO-lipid IV(A)  (cytosol)
   Genes: WP_048384348.1

5. 3-deoxy-D-manno-octulosonic acid transferase, EC 2.4.99.13
   CMP-3-deoxy-D-manno-octulosonate + KDO-lipid IV(A) → CMP + H+ + KDO(2)-lipid IV(A)  (cytosol)
   Genes: WP_048384348.1

6. Endotoxin Synthesis (lauroyl transferase), EC 2.3.1.241
   Dodecanoyl-ACP (n-C12:0ACP) + KDO(2)-lipid IV(A) → Acyl carrier protein + KDO(2)-lipid IV(A) with laurate  (cytosol)
   Genes: WP_084708394.1

7. UDP-N-acetylglucosamine acyltransferase, EC 2.3.1.129
   (R)-3-Hydroxytetradecanoyl-[acyl-carrier protein] + UDP-N-acetyl-D-glucosamine ⇌ Acyl carrier protein + UDP-3-O-(3-hydroxytetradecanoyl)-N-acetylglucosamine  (cytosol)
   Genes: WP_048384746.1 or (WP_014871749.1 and WP_048384746.1)

8. UDP-3-O-acetylglucosamine deacetylase, EC 3.5.1.108
   H2O + UDP-3-O-(3-hydroxytetradecanoyl)-N-acetylglucosamine → Acetate + UDP-3-O-(3-hydroxytetradecanoyl)-D-glucosamine  (cytosol)
   Genes: WP_014870078.1

9. UDP-3-O-(3-hydroxymyristoyl)glucosamine acyltransferase, EC 2.3.1.191
   (R)-3-Hydroxytetradecanoyl-[acyl-carrier protein] + UDP-3-O-(3-hydroxytetradecanoyl)-D-glucosamine → Acyl carrier protein + H+ + UDP-2,3-bis(3-hydroxytetradecanoyl)glucosamine  (cytosol)
   Genes: WP_048384744.1

10. Lipid A disaccaride synthase, EC 2.4.1.182
   2,3-Bis(3-hydroxytetradecanoyl)-beta-D-glucosaminyl 1-phosphate + UDP-2,3-bis(3-hydroxytetradecanoyl)glucosamine → H+ + Lipid A Disaccharide + UDP  (cytosol)
   Genes: WP_048384747.1

11. Tetraacyldisaccharide 4'kinase, EC 2.7.1.130
   ATP + Lipid A Disaccharide → ADP + H+ + 2,3,2'3'-Tetrakis(beta-hydroxymyristoyl)-D-glucosaminyl-1,6-beta-D-glucosamine 1,4'-bisphosphate  (cytosol)
   Genes: WP_048386113.1

12. UDP-sugar hydrolase, EC 3.6.1.54
   H2O + UDP-2,3-bis(3-hydroxytetradecanoyl)glucosamine → 2 H+ + 2,3-Bis(3-hydroxytetradecanoyl)-beta-D-glucosaminyl 1-phosphate + UMP  (cytosol)
   Genes: WP_048386248.1

13. Endotoxin Synthesis (myristoyl transferase), EC 2.3.1.243
   KDO(2)-lipid IV(A) with laurate + Myristoyl-ACP (n-C14:0ACP) → Acyl carrier protein + KDO(2)-lipid (A)  (cytosol)

14. Lipid A transport via ABC system (periplasm)
   ATP [cytosol] + H2O [cytosol] + KDO(2)-lipid (A) [cytosol] → ADP [cytosol] + H+ [cytosol] + Phosphate [cytosol] + KDO(2)-lipid (A) [periplasm]
   Genes: WP_014869327.1 or WP_048383427.1

15. Lipid A transport via vector (periplasm to extracellular)
   KDO(2)-lipid (A) [periplasm] → KDO(2)-lipid (A) [extracellular space]

16. Endotoxin Synthesis (palmitoleoyl ACP)
   Cis-hexadec-9-enoyl-[acyl-carrier protein] (n-C16:1) + KDO(2)-lipid IV(A) → Acyl carrier protein + KDO(2)-lipid IV(A) with palmitoleoyl  (cytosol)
   Genes: WP_084708394.1

17. Endotoxin Synthesis (myristoyl transferase)
   KDO(2)-lipid IV(A) with palmitoleoyl + Myristoyl-ACP (n-C14:0ACP) → Acyl carrier protein + Cold adapted KDO(2)-lipid (A)  (cytosol)

18. Lipid (cold) A transport via ABC system (periplasm)
   ATP [cytosol] + H2O [cytosol] + Cold adapted KDO(2)-lipid (A) [cytosol] → ADP [cytosol] + H+ [cytosol] + Phosphate [cytosol] + Cold adapted KDO(2)-lipid (A) [periplasm]
   Genes: WP_048383427.1

19. Cold lipid A transport via vector (periplasm to extracellular)
   Cold adapted KDO(2)-lipid (A) [periplasm] → Cold adapted KDO(2)-lipid (A) [extracellular space]